Pathway: Streptomycin biosynthesis - Herbiconiux sp. L3-i23
KEGG pathway heh00521
Organism: Herbiconiux sp. L3-i23 (Prokaryotes > Bacteria > Actinomycetota > Herbiconiux)
Derived from the reference map by orthology, which does not show that the pathway is active here.
Class: Metabolism > Biosynthesis of other secondary metabolites

Streptomycin is an aminocyclitol-aminoglycoside antibiotic produced by Streptomyces griseus. Streptomycin consists of aminocyclitol (streptidine), 6-deoxyhexose (streptose), and N-methyl-L-glucosamine moieties, which are formed by independent biosynthetic pathways. All of the moieties are derived from D-glucose. The streptidine moiety is synthesized via myo-inositol, which is then oxidized at C-1 and transaminated to give scyllo-inosamine. After phosphorylation, the compound is transamidinated by arginine. The same procedure is repeated at the C-3 position. The streptose moiety is made from D-glucose via a dTDP-glucose pathway. The exact biosynthetic route for the N-methyl-L-glucosamine moiety is unknown, though the biosynthetic gene cluster have been proposed.

dTDP-L-Rha biosynthesis, Glc-1P => dTDP-L-Rha (module M00793, partly present):
1) D-Glucose 1-phosphate => dTDP-glucose. dTTP + D-Glucose 1-phosphate <=> Diphosphate + dTDP-glucose (R02328, EC 2.7.7.24). Catalysed by glucose-1-phosphate thymidylyltransferase: L3i23_04090.
2) dTDP-glucose => dTDP-4-oxo-6-deoxy-D-glucose. dTDP-glucose <=> dTDP-4-oxo-6-deoxy-D-glucose + H2O (R06513, EC 4.2.1.46). Catalysed by dTDP-glucose 4,6-dehydratase: L3i23_04100.
3) dTDP-4-oxo-6-deoxy-D-glucose => dTDP-4-dehydro-beta-L-rhamnose. Reaction R06514. No gene is listed for this step.
4) dTDP-4-dehydro-beta-L-rhamnose => dTDP-L-rhamnose. Reaction R02777. No gene is listed for this step.

Further reactions:
D-Glucose 1-phosphate <=> D-Glucose 6-phosphate (R08639, EC 5.4.2.2). Catalysed by phosphoglucomutase: L3i23_00930.
1D-myo-Inositol 3-phosphate => myo-Inositol. 1D-myo-Inositol 3-phosphate + H2O <=> myo-Inositol + Orthophosphate (R01187, EC 3.1.3.25). Catalysed by myo-inositol-1(or 4)-monophosphatase: suhB_1 (L3i23_01470).
D-Glucose => D-Glucose 6-phosphate. ATP + D-Glucose <=> ADP + D-Glucose 6-phosphate (R00299, EC 2.7.1.2). Catalysed by glucokinase: L3i23_08500, L3i23_11620.
